UDP-N-acetyl-alpha-D-glucosamine biosynthesis in Aliidongia dinghuensis

Class: Nucleotide-sugar biosynthesis. Proteins placed by automatic annotation (unreviewed entries).

Sub-pathway: UDP-N-acetyl-alpha-D-glucosamine from N-acetyl-alpha-D-glucosamine 1-phosphate
Step 1 of 1: UDP-N-acetylglucosamine diphosphorylase (EC 2.7.7.23); glucosamine-1-phosphate N-acetyltransferase (EC 2.3.1.157). Genes: glmU (GCM10011611_46830, A0A8J2YXL0)
  N-acetyl-alpha-D-glucosamine 1-phosphate + UTP + H(+) = UDP-N-acetyl-alpha-D-glucosamine + diphosphate [RHEA:13509]
  alpha-D-glucosamine 1-phosphate + acetyl-CoA = N-acetyl-alpha-D-glucosamine 1-phosphate + CoA + H(+) [RHEA:13725]
